# RNA processing > mRNA silencing > miRNA pathway > DCL1-HYL1 miRNA biogenesis complex

Organism: Digitaria exilis
Source: MapMan bin assignment (PLAZA 5.0)

RNA processing > mRNA silencing > miRNA pathway > DCL1-HYL1 miRNA biogenesis complex > endoribonuclease component DCL1 (2):
Dexi9A01G0048790, Dexi9B01G0048210

RNA processing > mRNA silencing > miRNA pathway > DCL1-HYL1 miRNA biogenesis complex > component HYL1 (4):
- Dexi3A01G0000520
- Dexi3A01G0026720
- Dexi8A01G0000590
- Dexi8B01G0000550

RNA processing > mRNA silencing > miRNA pathway > DCL1-HYL1 miRNA biogenesis complex > component SERRATE (5):
Dexi1A01G0004020, Dexi1B01G0004130, Dexi4B01G0021670, Dexi6A01G0018580, Dexi6B01G0017430

RNA processing > mRNA silencing > miRNA pathway > DCL1-HYL1 miRNA biogenesis complex > component TOUGH (2):
Dexi4B01G0013390, Dexi4A01G0013300

Identifier: 16.9.2.1
Parent bin: RNA processing > mRNA silencing > miRNA pathway
Child terms with annotated genes: RNA processing > mRNA silencing > miRNA pathway > DCL1-HYL1 miRNA biogenesis complex > endoribonuclease component DCL1 (2); RNA processing > mRNA silencing > miRNA pathway > DCL1-HYL1 miRNA biogenesis complex > component HYL1 (4); RNA processing > mRNA silencing > miRNA pathway > DCL1-HYL1 miRNA biogenesis complex > component SERRATE (5); RNA processing > mRNA silencing > miRNA pathway > DCL1-HYL1 miRNA biogenesis complex > component TOUGH (2)
